One subsystem of EMBL GEMs Sediminimonas qiaohouensis DSM 21189, a genome-scale metabolic model of Sediminimonas qiaohouensis DSM 21189: 9 reactions and 13 genes.
The model file names no subsystems; reactions are grouped by the subsystem or pathway that their identifiers have in BiGG, VMH, KEGG or MetaCyc, so a group may be only a fragment of its pathway.

- ATP + (R)-Glycerate -> D-Glycerate 2-phosphate + ADP + H+ in the cytosol. Glycerate kinase (EC 2.7.1.31), encoded by WP_037373580.1.
- 3-Phospho-D-glycerate + NAD+ -> 3-Phosphohydroxypyruvate + H+ + NADH in the cytosol. Phosphoglycerate dehydrogenase (EC 1.1.1.95), encoded by WP_026758683.1.
- 3-Phosphohydroxypyruvate + L-Glutamate -> 2-Oxoglutarate + O-Phospho-L-serine in the cytosol. Phosphoserine transaminase (EC 2.6.1.52), encoded by WP_026758682.1.
- H2O + O-Phospho-L-serine -> Phosphate + L-Serine in the cytosol. Phosphoserine phosphatase (L-serine) (EC 3.1.3.3), encoded by WP_026758681.1.
- L-Serine + 5,6,7,8-Tetrahydrofolate <-> Glycine + H2O + 5,10-Methylenetetrahydrofolate in the cytosol. Glycine hydroxymethyltransferase, reversible (EC 2.1.2.1), encoded by WP_026757865.1.
- L-Serine -> Ammonium + Pyruvate in the cytosol. L-serine deaminase (EC 4.3.1.19), encoded by WP_026756200.1 or WP_026757318.1 or WP_026757881.1.
- H2O + O2 + Sarcosine -> Formaldehyde + Glycine + Hydrogen peroxide in the cytosol. Sarcosine oxidase (EC 1.5.3.1), encoded by WP_037373671.1 or (WP_026757738.1 and WP_026757739.1 and WP_026757740.1 and WP_026757741.1).
- D-Serine -> Ammonium + Pyruvate in the cytosol. D-serine deaminase (EC 4.3.1.18), encoded by WP_026756200.1.
- NAD+ + L-Threonine -> L-2-Amino-3-oxobutanoate + H+ + NADH in the cytosol. L-threonine dehydrogenase (EC 1.1.1.103), no gene assigned.

Subsystem: Glycine and Serine Metabolism